MapMan bin: Protein homeostasis > ubiquitin-proteasome system > ubiquitin-fold protein conjugation > Cullin-based ubiquitylation complexes > CUL4-DDB1 E3 ubiquitin ligase complexes > substrate adaptor activities > substrate adaptor (ABD1)
Species: Brassica oleracea
Database: MapMan bin assignment (PLAZA 5.0)
Identifier: 19.2.2.8.3.4.2
Parent bin: Protein homeostasis > ubiquitin-proteasome system > ubiquitin-fold protein conjugation > Cullin-based ubiquitylation complexes > CUL4-DDB1 E3 ubiquitin ligase complexes > substrate adaptor activities

Genes assigned to this bin (3):
- BolC3t19265H
- BolC3t19963H
- BolC1t00363H
